# Citrate cycle (TCA cycle) - Pseudofrankia inefficax
KEGG pathway fri00020
Organism: Pseudofrankia inefficax (Prokaryotes > Bacteria > Actinomycetota > Pseudofrankia)
Projected from a reference pathway through KEGG orthologs, so not all of it need apply to this organism.
Class: Metabolism > Carbohydrate metabolism

The citrate cycle (TCA cycle, Krebs cycle) is an important aerobic pathway for the final steps of the oxidation of carbohydrates and fatty acids. The cycle starts with acetyl-CoA, the activated form of acetate, derived from glycolysis and pyruvate oxidation for carbohydrates and from beta oxidation of fatty acids. The two-carbon acetyl group in acetyl-CoA is transferred to the four-carbon compound of oxaloacetate to form the six-carbon compound of citrate. In a series of reactions two carbons in citrate are oxidized to CO2 and the reaction pathway supplies NADH for use in the oxidative phosphorylation and other metabolic processes. The pathway also supplies important precursor metabolites including 2-oxoglutarate. At the end of the cycle the remaining four-carbon part is transformed back to oxaloacetate. According to the genome sequence data, many organisms seem to lack genes for the full cycle, but contain genes for specific segments.

Citrate cycle (TCA cycle, Krebs cycle) (module M00009, complete in this genome)
1. Acetyl-CoA + Oxaloacetate <=> Citrate. Citrate + CoA <=> Acetyl-CoA + H2O + Oxaloacetate (R00351, EC 2.3.3.1). Catalysed by citrate synthase: FraEuI1c_2897, FraEuI1c_3017, FraEuI1c_3018, FraEuI1c_7093, FraEuI1c_7095.
2. Citrate <=> Isocitrate. Citrate <=> cis-Aconitate + H2O (R01325, EC 4.2.1.3). Catalysed by aconitate hydratase: FraEuI1c_2259. Then: Isocitrate <=> cis-Aconitate + H2O (R01900, EC 4.2.1.3). Catalysed by aconitate hydratase: FraEuI1c_2259. Alternatively: Citrate <=> Isocitrate (R01324, EC 4.2.1.3). Catalysed by aconitate hydratase: FraEuI1c_2259.
3. Isocitrate => 2-Oxoglutarate. Isocitrate + NADP+ <=> Oxalosuccinate + NADPH + H+ (R01899, EC 1.1.1.42). Catalysed by isocitrate dehydrogenase: FraEuI1c_6152. Then: Oxalosuccinate <=> 2-Oxoglutarate + CO2 (R00268, EC 1.1.1.42). Catalysed by isocitrate dehydrogenase: FraEuI1c_6152. Alternatively: Isocitrate + NADP+ <=> 2-Oxoglutarate + CO2 + NADPH + H+ (R00267, EC 1.1.1.42). Catalysed by isocitrate dehydrogenase: FraEuI1c_6152.
4. 2-Oxoglutarate + Enzyme N6-(lipoyl)lysine => [Dihydrolipoyllysine-residue succinyltransferase] S-succinyldihydrolipoyllysine. 2-Oxoglutarate + Thiamin diphosphate <=> 3-Carboxy-1-hydroxypropyl-ThPP + CO2 (R00621, EC 1.2.4.2). Catalysed by multifunctional 2-oxoglutarate metabolism enzyme: FraEuI1c_0822. Then: 3-Carboxy-1-hydroxypropyl-ThPP + Enzyme N6-(lipoyl)lysine <=> [Dihydrolipoyllysine-residue succinyltransferase] S-succinyldihydrolipoyllysine + Thiamin diphosphate (R03316, EC 1.2.4.2). Catalysed by multifunctional 2-oxoglutarate metabolism enzyme: FraEuI1c_0822. Alternatively: 2-Oxoglutarate + Enzyme N6-(lipoyl)lysine <=> [Dihydrolipoyllysine-residue succinyltransferase] S-succinyldihydrolipoyllysine + CO2 (R01700, EC 1.2.4.2). Catalysed by multifunctional 2-oxoglutarate metabolism enzyme: FraEuI1c_0822.
5. [Dihydrolipoyllysine-residue succinyltransferase] S-succinyldihydrolipoyllysine <=> Succinyl-CoA + Enzyme N6-(dihydrolipoyl)lysine. Succinyl-CoA + Enzyme N6-(dihydrolipoyl)lysine <=> CoA + [Dihydrolipoyllysine-residue succinyltransferase] S-succinyldihydrolipoyllysine (R02570, EC 2.3.1.61). Catalysed by multifunctional 2-oxoglutarate metabolism enzyme: FraEuI1c_0822.
6. Enzyme N6-(dihydrolipoyl)lysine <=> Enzyme N6-(lipoyl)lysine. Enzyme N6-(dihydrolipoyl)lysine + NAD+ <=> Enzyme N6-(lipoyl)lysine + NADH + H+ (R07618, EC 1.8.1.4). Catalysed by dihydrolipoyl dehydrogenase: FraEuI1c_1769.
- Alternative to steps 4-5: 2-Oxoglutarate <=> Succinyl-CoA. 2 Reduced ferredoxin + Succinyl-CoA + CO2 + 2 H+ <=> 2 Oxidized ferredoxin + 2-Oxoglutarate + CoA (R01197, EC 1.2.7.11, 1.2.7.3). Catalysed by 2-oxoglutarate/2-oxoacid ferredoxin oxidoreductase subunit alpha: FraEuI1c_6256; 2-oxoglutarate/2-oxoacid ferredoxin oxidoreductase subunit beta: FraEuI1c_6257.
7. Succinyl-CoA <=> Succinate. ATP + Succinate + CoA <=> ADP + Orthophosphate + Succinyl-CoA (R00405, EC 6.2.1.5). Catalysed by succinyl-CoA synthetase alpha subunit: FraEuI1c_6160; succinyl-CoA synthetase beta subunit: FraEuI1c_6161.
8. Succinate <=> Fumarate. Quinone + Succinate <=> Hydroquinone + Fumarate (R02164, EC 1.3.5.1). Catalysed by succinate dehydrogenase flavoprotein subunit: FraEuI1c_2077, FraEuI1c_5794; succinate dehydrogenase iron-sulfur subunit: FraEuI1c_2078, FraEuI1c_5795; succinate dehydrogenase cytochrome b subunit: FraEuI1c_2076.
9. Fumarate <=> (S)-Malate. (S)-Malate <=> Fumarate + H2O (R01082, EC 4.2.1.2). Catalysed by fumarate hydratase, class II: FraEuI1c_0691.
10. (S)-Malate <=> Oxaloacetate. (S)-Malate + NAD+ <=> Oxaloacetate + NADH + H+ (R00342, EC 1.1.1.37). Catalysed by malate dehydrogenase: FraEuI1c_4622.

Pyruvate oxidation, pyruvate => acetyl-CoA (module M00307, complete in this genome)
1. Pyruvate + Thiamin diphosphate => 2-(alpha-Hydroxyethyl)thiamine diphosphate. Pyruvate + Thiamin diphosphate <=> 2-(alpha-Hydroxyethyl)thiamine diphosphate + CO2 (R00014, EC 1.2.4.1). Catalysed by pyruvate dehydrogenase E1 component: FraEuI1c_4813, FraEuI1c_5703, FraEuI1c_1846.
2. 2-(alpha-Hydroxyethyl)thiamine diphosphate + Enzyme N6-(lipoyl)lysine <=> [Dihydrolipoyllysine-residue acetyltransferase] S-acetyldihydrolipoyllysine + Thiamin diphosphate (R03270, EC 1.2.4.1). Catalysed by pyruvate dehydrogenase E1 component: FraEuI1c_4813, FraEuI1c_5703, FraEuI1c_1846.
3. [Dihydrolipoyllysine-residue acetyltransferase] S-acetyldihydrolipoyllysine <=> Acetyl-CoA + Enzyme N6-(dihydrolipoyl)lysine. Acetyl-CoA + Enzyme N6-(dihydrolipoyl)lysine <=> CoA + [Dihydrolipoyllysine-residue acetyltransferase] S-acetyldihydrolipoyllysine (R02569, EC 2.3.1.12). Catalysed by pyruvate dehydrogenase E2 component (dihydrolipoyllysine-residue acetyltransferase): FraEuI1c_1768.
- Alternative to steps 1-3: Pyruvate => Acetyl-CoA. Pyruvate + CoA + NAD+ <=> Acetyl-CoA + CO2 + NADH + H+ (R00209, EC 1.2.1.104). Catalysed by pyruvate dehydrogenase E1 component: FraEuI1c_4813, FraEuI1c_5703, FraEuI1c_1846; dihydrolipoyl dehydrogenase: FraEuI1c_1769; pyruvate dehydrogenase E2 component (dihydrolipoyllysine-residue acetyltransferase): FraEuI1c_1768. Alternatively: 2 Reduced ferredoxin + Acetyl-CoA + CO2 + 2 H+ <=> 2 Oxidized ferredoxin + Pyruvate + CoA (R01196, EC 1.2.7.11). Catalysed by 2-oxoglutarate/2-oxoacid ferredoxin oxidoreductase subunit alpha: FraEuI1c_6256; 2-oxoglutarate/2-oxoacid ferredoxin oxidoreductase subunit beta: FraEuI1c_6257.
4. Enzyme N6-(dihydrolipoyl)lysine <=> Enzyme N6-(lipoyl)lysine. Reaction R07618 (FraEuI1c_1769), as in step 6 of module M00009.

Further reactions
- Oxaloacetate => Phosphoenolpyruvate. GTP + Oxaloacetate <=> GDP + Phosphoenolpyruvate + CO2 (R00431, EC 4.1.1.32). Catalysed by phosphoenolpyruvate carboxykinase (GTP): FraEuI1c_0673.
- Oxaloacetate => Phosphoenolpyruvate. ITP + Oxaloacetate <=> IDP + Phosphoenolpyruvate + CO2 (R00726, EC 4.1.1.32). Catalysed by phosphoenolpyruvate carboxykinase (GTP): FraEuI1c_0673.
- Pyruvate => Oxaloacetate. ATP + Pyruvate + HCO3- <=> ADP + Orthophosphate + Oxaloacetate (R00344, EC 6.4.1.1). Catalysed by pyruvate carboxylase: FraEuI1c_6788.

Modules complete in this genome
- Citrate cycle, first carbon oxidation, oxaloacetate => 2-oxoglutarate (M00010)
- Citrate cycle, second carbon oxidation, 2-oxoglutarate => oxaloacetate (M00011)
- Gluconeogenesis, oxaloacetate => fructose-6P (M00003)
- Citrate cycle (TCA cycle, Krebs cycle) (M00009)
- Pyruvate oxidation, pyruvate => acetyl-CoA (M00307)
